# Vancomycin resistance - Enterococcus dispar
KEGG pathway eds01502
Organism: Enterococcus dispar (Prokaryotes > Bacteria > Bacilli > Enterococcus)
Derived from the reference map by orthology, which does not show that the pathway is active here.
Class: Human Diseases > Drug resistance: antimicrobial

Genes:
- PML78_09865: D-alanine--D-alanine ligase [K01921; EC 6.3.2.4]
- alr (PML78_09885): alanine racemase [K01775; EC 5.1.1.1]
- PML78_09870: UDP-N-acetylmuramoyl-tripeptide--D-alanyl-D-alanine ligase [K01929; EC 6.3.2.10]
- mraY (PML78_03450): phospho-N-acetylmuramoyl-pentapeptide-transferase [K01000; EC 2.7.8.13]
- murG (PML78_03440): undecaprenyldiphospho-muramoylpentapeptide beta-N-acetylglucosaminyltransferase [K02563; EC 2.4.1.227]
- PML78_13165: M15 family metallopeptidase [K07260; EC 3.4.17.14]
